Pantothenate and CoA biosynthesis in unclassified Veillonella (metagenomic species pangenome msp_1799)
Subsystem of Gut microbiome atlas model msp_1799, a genome-scale metabolic model of unclassified Veillonella (metagenomic species pangenome msp_1799). It holds 12 reactions.
The model file names no subsystems; reactions are grouped by the subsystem or pathway that their identifiers have in BiGG, VMH, KEGG or MetaCyc, so a group may be only a fragment of its pathway.

1. 2-Acetolactate pyruvate-lyase (carboxylating) (rxn00003), EC 2.2.1.6, 4.1.3.18
   2 Pyruvate + H+ -> CO2 + ALCTT  (cytosol)

2. 2,3-Dihydroxy-3-methylbutanoate:NADP+ oxidoreductase (isomerizing) (rxn02186), EC 1.1.1.86
   NADPH + H+ + ALCTT -> NADP + 2,3-Dihydroxy-isovalerate  (cytosol)

3. 2,3-Dihydroxy-3-methylbutanoate hydro-lyase (rxn00898), EC 4.2.1.9
   2,3-Dihydroxy-isovalerate -> H2O + 3-Methyl-2-oxobutanoate  (cytosol)

4. (R)-Pantoate:NADP+ 2-oxidoreductase (rxn01790), EC 1.1.1.169
   NADPH + H+ + 2-Dehydropantoate -> NADP + Pantoate  (cytosol)

5. ATP:pantothenate 4'-phosphotransferase (rxn02128), EC 2.7.1.33, 2.7.1.34
   ATP + Pantetheine -> ADP + Phosphopantetheine  (cytosol)

6. ATP:pantetheine-4'-phosphate adenylyltransferase (rxn02175), EC 2.7.7.3
   ATP + Phosphopantetheine <-> PPi + Dephospho-CoA  (cytosol)

7. ATP:dephospho-CoA 3'-phosphotransferase (rxn00100), EC 2.7.1.24
   ATP + Dephospho-CoA -> ADP + CoA  (cytosol)

8. ATP:pantothenate 4'-phosphotransferase (rxn03047), EC 2.7.1.33
   ATP + N-Pantothenoylcysteine <-> ADP + (R)-4'-Phosphopantothenoyl-L-cysteine  (cytosol)

9. N-[(R)-4'-Phosphopantothenoyl]-L-cysteine carboxy-lyase (rxn02341), EC 4.1.1.36
   H+ + (R)-4'-Phosphopantothenoyl-L-cysteine -> CO2 + Phosphopantetheine  (cytosol)

10. CoA:apo-[acyl-carrier-protein] pantetheinephosphotransferase (rxn06023), EC 2.7.8.7
   CoA + apo-ACP -> Adenosine 3-5-bisphosphate + ACP  (cytosol)

11. ATP:pantothenate 4'-phosphotransferase (rxn12510), EC 2.7.1.33
   ATP + PAN -> ADP + 4-phosphopantothenate  (cytosol)

12. phosphopantothenate-cysteine ligase (rxn09177), EC 6.3.2.5
   CTP + L-Cysteine + 4-phosphopantothenate -> PPi + CMP + (R)-4'-Phosphopantothenoyl-L-cysteine  (cytosol)